Gut microbiome atlas model msp_1014: Phenylalanine, tyrosine and tryptophan biosynthesis
Organism: unclassified Prevotella (metagenomic species pangenome msp_1014)
16 reactions.
The model file names no subsystems; reactions are grouped by the subsystem or pathway that their identifiers have in BiGG, VMH, KEGG or MetaCyc, so a group may be only a fragment of its pathway.

1. L-Serine hydro-lyase (adding indoleglycerol-phosphate) (rxn00474), EC 4.2.1.20
   L-Serine + indol → H2O + L-Tryptophan  (cytosol)

2. Phosphoenolpyruvate:D-erythrose-4-phosphate (rxn01332), EC 2.5.1.54, 4.1.2.15
   H2O + Phosphoenolpyruvate + D-Erythrose4-phosphate → Phosphate + H+ + DAHP  (cytosol)

3. 2-Dehydro-3-deoxy-D-arabino-heptonate 7-phosphate phosphate-lyase (rxn02212), EC 4.2.3.4, 4.6.1.3
   DAHP → Phosphate + H+ + 5-Dehydroquinate  (cytosol)

4. 3-Dehydroquinate hydro-lyase (rxn02213), EC 4.2.1.10
   5-Dehydroquinate → H2O + 3-Dehydroshikimate  (cytosol)

5. Shikimate:NADP+ 5-oxidoreductase (rxn01740), EC 1.1.1.25, 1.1.1.282
   NADP + Shikimate ⇌ NADPH + H+ + 3-Dehydroshikimate  (cytosol)

6. (1S,2R)-1-C-(indol-3-yl)glycerol 3-phosphate (rxn01682), EC 4.1.2.8, 4.2.1.20
   Glyceraldehyde3-phosphate + indol → Indoleglycerol phosphate  (cytosol)

7. ATP:shikimate 3-phosphotransferase (rxn01739), EC 2.7.1.71
   ATP + Shikimate → ADP + 3-phosphoshikimate  (cytosol)

8. Phosphoenolpyruvate:3-phosphoshikimate (rxn02476), EC 2.5.1.19
   Phosphoenolpyruvate + 3-phosphoshikimate ⇌ Phosphate + H+ + 5-O--1-Carboxyvinyl-3-phosphoshikimate  (cytosol)

9. 5-O-(1-Carboxyvinyl)-3-phosphoshikimate phosphate-lyase (rxn01255), EC 4.2.3.5
   5-O--1-Carboxyvinyl-3-phosphoshikimate → Phosphate + H+ + Chorismate  (cytosol)

10. Chorismate pyruvate-lyase (amino-accepting) (rxn00726), EC 4.1.3.27
   NH3 + Chorismate → H2O + Pyruvate + H+ + Anthranilate  (cytosol)

11. N-(5-Phospho-D-ribosyl)anthranilate:pyrophosphate (rxn00791), EC 2.4.2.18
   Anthranilate + PRPP → PPi + N-5-phosphoribosyl-anthranilate  (cytosol)

12. N-(5-Phospho-beta-D-ribosyl)anthranilate ketol-isomerase (rxn02508), EC 5.3.1.24
   N-5-phosphoribosyl-anthranilate ⇌ 1-(2-carboxyphenylamino)-1-deoxyribulose 5-phosphate  (cytosol)

13. 1-(2-Carboxyphenylamino)-1-deoxy-D-ribulose-5-phosphate (rxn02507), EC 4.1.1.48
   H+ + 1-(2-carboxyphenylamino)-1-deoxyribulose 5-phosphate → H2O + CO2 + Indoleglycerol phosphate  (cytosol)

14. Chorismate pyruvate-lyase (amino-accepting) (rxn00727), EC 4.1.3.27
   L-Glutamine + Chorismate → Pyruvate + L-Glutamate + H+ + Anthranilate  (cytosol)

15. Chorismate pyruvatemutase (rxn01256), EC 5.4.99.5
   Chorismate → Prephenate  (cytosol)

16. Prephenate:NAD+ oxidoreductase(decarboxylating) (rxn01268), EC 1.3.1.12, 1.3.1.43, 1.3.1.52
   NAD + Prephenate → NADH + CO2 + p-hydroxyphenylpyruvate  (cytosol)